Pathway: Cysteine and methionine metabolism - Sideroxydans sp. CL21
KEGG pathway side00270
Organism: Sideroxydans sp. CL21 (Prokaryotes > Bacteria > Pseudomonadota > Betaproteobacteria)
Projected from a reference pathway through KEGG orthologs, so not all of it need apply to this organism.
Class: Metabolism > Amino acid metabolism

Cysteine and methionine are sulfur-containing amino acids. Cysteine is synthesized from serine through different pathways in different organism groups. In bacteria and plants, cysteine is converted from serine (via acetylserine) by transfer of hydrogen sulfide. In animals, methionine-derived homocysteine is used as sulfur source and its condensation product with serine (cystathionine) is converted to cysteine. Cysteine is metabolized to pyruvate in multiple routes. Methionine is an essential amino acid, which animals cannot synthesize. In bacteria and plants, methionine is synthesized from aspartate. S-Adenosylmethionine (SAM), synthesized from methionine and ATP, is a methyl group donor in many important transfer reactions including DNA methylation for regulation of gene expression. SAM may also be used to regenerate methionine in the methionine salvage pathway.

Reactions
* L-Methionine => S-Adenosyl-L-methionine. Orthophosphate + Diphosphate + S-Adenosyl-L-methionine <=> ATP + L-Methionine + H2O (R00177, EC 2.5.1.6). Catalysed by S-adenosylmethionine synthetase: source:FIG (SIDCL21_0146).
* S-Adenosylmethioninamine => 5'-Methylthioadenosine. S-Adenosylmethioninamine + Putrescine <=> 5'-Methylthioadenosine + Spermidine (R01920, EC 2.5.1.16). Catalysed by spermidine synthase: source:FIG (SIDCL21_1111).
* L-Aspartate 4-semialdehyde <=> L-Homoserine. L-Homoserine + NAD+ <=> L-Aspartate 4-semialdehyde + NADH + H+ (R01773, EC 1.1.1.3). Catalysed by homoserine dehydrogenase: source:FIG (SIDCL21_0759).
* L-Aspartate 4-semialdehyde <=> L-Homoserine. L-Homoserine + NADP+ <=> L-Aspartate 4-semialdehyde + NADPH + H+ (R01775, EC 1.1.1.3). Catalysed by homoserine dehydrogenase: source:FIG.
* L-Cystathionine => L-Homocysteine. L-Cystathionine + H2O <=> L-Homocysteine + Ammonia + Pyruvate (R01286, EC 4.4.1.13). Catalysed by cysteine-S-conjugate beta-lyase: source:FIG (SIDCL21_0737).
* L-Cysteine <=> Pyruvate. L-Cysteine + H2O <=> Hydrogen sulfide + Pyruvate + Ammonia (R00782, EC 4.4.1.13). Catalysed by cysteine-S-conjugate beta-lyase: source:FIG.
* L-Cystine => Thiocysteine. L-Cystine + H2O <=> Pyruvate + Ammonia + Thiocysteine (R02408, EC 4.4.1.13). Catalysed by cysteine-S-conjugate beta-lyase: source:FIG.
* 3-Phosphonooxypyruvate <=> 3-Phospho-D-glycerate. 3-Phospho-D-glycerate + NAD+ <=> 3-Phosphonooxypyruvate + NADH + H+ (R01513, EC 1.1.1.95). Catalysed by D-3-phosphoglycerate dehydrogenase / 2-oxoglutarate reductase: source:FIG (SIDCL21_1298).
